Transport of nucleotide sugars

Organism: Drosophila melanogaster
Source: Reactome R-DME-727802

Inferred computationally, by protein orthology, from the curated human pathway; names of forms and residue numbers follow that pathway's proteins.

Parent pathway: Transport of vitamins, nucleosides, and related molecules

References, PMID: 12759756, 19164095, 16981043

Steps (the source gives no order):

Step 1: SLC35B4 mediates the transport of UDP-xylose into the Golgi lumen
Equation: UDP-Xyl [cytosol] -> UDP-Xyl [Golgi lumen]
Catalysed by: Efr [Golgi membrane], UDP-xylose transmembrane transporter activity
Where:
  UDP-Xyl = UDP-alpha-D-xylose(2-)
References, PMID: 15911612
Leads on, in another pathway, to: XYLTs transfer Xyl to core protein (in Glycosaminoglycan-protein linkage region biosynthesis)

Step 2: SLC35D2 exchanges UDP-D-glucose for UMP
Equation: UDP-Glc [cytosol] + UMP [Golgi lumen] -> UDP-Glc [Golgi lumen] + UMP [cytosol]
Catalysed by: frc(1-337) [Golgi membrane], nucleotide-sugar transmembrane transporter activity
Where:
  UDP-Glc = UDP-alpha-D-glucose(2-)
  UMP = uridine 5'-monophosphate(2-)
References, PMID: 15082721, 15607426

Step 3: SLC35C1 transports GDP-Fuc from cytosol to Golgi lumen
Equation: GMP [Golgi lumen] + GDP-Fuc [cytosol] -> GDP-Fuc [Golgi lumen] + GMP [cytosol]
Catalysed by: Gfr (nac) [Golgi membrane], GDP-fucose transmembrane transporter activity
Where:
  GMP = guanosine 5'-monophosphate(2-)
  GDP-Fuc = GDP-beta-L-fucose(2-)
References, PMID: 27738779, 11326280
Follows, from another pathway: GFUS dimer reduces GDP-KDGal to GDP-Fuc (in GDP-fucose biosynthesis)
Leads on, in another pathway, to: FUT8 transfers fucosyl group from GDP-Fuc to GlcNAc of NGP (in Reactions specific to the complex N-glycan synthesis pathway); FUT3 transfers L-fucose to Gal1,3GlcNAc (in Reactions specific to the complex N-glycan synthesis pathway)

Step 4: SLC35D2 mediates the antiport of GDP-mannose in exchange for GMP
Equation: GMP [Golgi lumen] + GDP-Man [cytosol] -> GDP-Man [Golgi lumen] + GMP [cytosol]
Catalysed by: frc(1-337) [Golgi membrane], nucleotide-sugar transmembrane transporter activity
Where:
  GDP-Man = GDP-alpha-D-mannose(2-)
References, PMID: 15082721, 15607426

Step 5: SLC35A2 exchanges UDP-Gal, UDP-GalNAc for UMP
Equation: UDP-Gal, UDP-GalNAc [cytosol] + UMP [Golgi lumen] -> UMP [cytosol] + UDP-Gal, UDP-GalNAc [Golgi lumen]
Catalysed by: Ugalt [Golgi membrane], UDP-galactose transmembrane transporter activity
Where:
  UDP-Gal, UDP-GalNAc = any of UDP-Gal, UDP-GalNAc
  UDP-Gal = UDP-alpha-D-galactose(2-)
  UDP-GalNAc = UDP-N-acetyl-D-galactosamine(2-)
References, PMID: 8889805, 11784306
Leads on, in another pathway, to: Galactose is the second sugar added in the tetrasaccharide linker (in Glycosaminoglycan-protein linkage region biosynthesis); B4GALTs transfer Gal to the N-glycan precursor (in Keratan sulfate biosynthesis); GalNAc is added to chondroitin (in CS-GAG biosynthesis); B4GALTs transfer Gal to a branch of keratan (in Keratan sulfate biosynthesis); B4GALTs transfer Gal to the keratan chain (in Keratan sulfate biosynthesis); CSGALNACTs transfer GalNAc to CS linker glycan (in CS-GAG biosynthesis); B3GALT6 transfers Gal to the tetrasaccharide linker (in Glycosaminoglycan-protein linkage region biosynthesis)

Step 6: SLC35B4 mediates the transport of UDP-N-acetylglucosamine into the Golgi lumen
Equation: UDP-GlcNAc [cytosol] -> UDP-GlcNAc [Golgi lumen]
Catalysed by: Efr [Golgi membrane], UDP-N-acetylglucosamine transmembrane transporter activity
Where:
  UDP-GlcNAc = UDP-N-acetyl-alpha-D-glucosamine(2-)
References, PMID: 15911612
Leads on, in another pathway, to: EXTL3 dimer transfers GlcNAc to the GAG linker (in HS-GAG biosynthesis); B3GNT1,2,3,4,7 add GlcNAc to form Keratan-PG (in Keratan sulfate biosynthesis); EXT1:EXT2 transfers GlcNAc to the heparan chain (in HS-GAG biosynthesis)

Step 7: SLC35B2,3 exchange cytosolic PAPS with Golgi PAP
Equation: PAP [Golgi lumen] + PAPS [cytosol] -> PAPS [Golgi lumen] + PAP [cytosol]
Catalysed by: PAPST1,2 [Golgi membrane], 3'-phosphoadenosine 5'-phosphosulfate transmembrane transporter activity
Where:
  PAP = adenosine 3',5'-bismonophosphate(4-)
  PAPS = 3'-phosphonato-5'-adenylyl sulfate(4-)
  PAPST1,2 = any of sll, Papst2
References, PMID: 8619989, 35325049, 12716889, 16492677
Follows, from another pathway: adenylyl sulfate (APS) + ATP => PAPS + ADP (in Transport and metabolism of PAPS)
Leads on, in another pathway, to: HS3ST1 sulfates GlcN at C3 in heparan sulfate (in HS-GAG biosynthesis); Sulfation of GlcNAc residues on Keratan-PG forms KSPG (in Keratan sulfate biosynthesis); HS2ST1 trimer sulfates IdoA at C2 in heparan sulfate (in HS-GAG biosynthesis); HS6STs sulfate GlcN at C6 in heparan sulfate/heparin (in HS-GAG biosynthesis); CHST1 transfers sulfate to Gal on keratan chain (in Keratan sulfate biosynthesis); CHST4 transfers SO4(2-) from PAPS to Core 2 mucins (in O-linked glycosylation of mucins); HS3ST2-6 sulfate GlcN at C3 in heparan sulfate (in HS-GAG biosynthesis); CHST11,12,13,9 transfer sulfate to (4-)GalNAc (in CS-GAG biosynthesis); CHST10 sulfates matriglycan chain (in Matriglycan biosynthesis on DAG1); Chondroitin can be sulfated on position 6 of GalNAc by CHST3,7 (in CS-GAG biosynthesis); NDST1-4 can sulfate a glucosamine residue in heparan to form heparan sulfate (HS) (in HS-GAG biosynthesis); Dermatan sulfate can be further sulfated on position 2 of iduronate (in DS-GAG biosynthesis)

Step 8: SLC35D1 hexamer transports UDP-GlcA, UDP-GlcNAc from cytosol to endoplasmic reticulum lumen
Equation: UDP-GlcNAc [cytosol] + UDP-GlcA [cytosol] -> UDP-GlcA [endoplasmic reticulum lumen] + UDP-GlcNAc [endoplasmic reticulum lumen]
Catalysed by: SLC35D1 hexamer [endoplasmic reticulum membrane], UDP-glucuronate transmembrane transporter activity
Where:
  UDP-GlcA = UDP-alpha-D-glucuronate(3-)
  SLC35D1 hexamer = complex of 6 frc(1-355)
References, PMID: 11322953
Follows, from another pathway: UDP-glucose is oxidised to UDP-glucuronate (in Formation of the active cofactor, UDP-glucuronate)

Step 9: SLC35D2 exchanges UDP-GlcNAc for UMP
Equation: UDP-GlcNAc [cytosol] + UMP [Golgi lumen] -> UMP [cytosol] + UDP-GlcNAc [Golgi lumen]
Catalysed by: frc(1-337) [Golgi membrane], nucleotide-sugar transmembrane transporter activity
References, PMID: 15082721, 15607426
Leads on, in another pathway, to: EXTL3 dimer transfers GlcNAc to the GAG linker (in HS-GAG biosynthesis); B3GNT1,2,3,4,7 add GlcNAc to form Keratan-PG (in Keratan sulfate biosynthesis); EXT1:EXT2 transfers GlcNAc to the heparan chain (in HS-GAG biosynthesis)

Members (6): Efr, Papst2, Ugalt, frc, nac, sll